Fatty acid biosynthesis - Maribacter sp. HTCC2170
KEGG pathway fbc00061
Organism: Maribacter sp. HTCC2170 (Prokaryotes > Bacteria > Bacteroidota > Maribacter)
Derived from the reference map by orthology, which does not show that the pathway is active here.
Class: Metabolism > Lipid metabolism

Fatty acid biosynthesis, elongation (module M00083, complete in this genome):
Step 1: Acetyl-[acyl-carrier protein] + Malonyl-[acyl-carrier protein] => Acetoacetyl-[acp]. Acetyl-[acyl-carrier protein] + Malonyl-[acyl-carrier protein] <=> Acetoacetyl-[acp] + CO2 + Acyl-carrier protein (R04355, EC 2.3.1.179). Catalysed by 3-oxoacyl-[acyl-carrier-protein] synthase II: FB2170_06565.
Step 2: Acetoacetyl-[acp] <=> (3R)-3-Hydroxybutanoyl-[acyl-carrier protein]. (3R)-3-Hydroxybutanoyl-[acyl-carrier protein] + NADP+ <=> Acetoacetyl-[acp] + NADPH + H+ (R04533, EC 1.1.1.100). Catalysed by 3-oxoacyl-[acyl-carrier protein] reductase: FB2170_02630, FB2170_10086, FB2170_10901, FB2170_14678.
Step 3: (3R)-3-Hydroxybutanoyl-[acyl-carrier protein] <=> But-2-enoyl-[acyl-carrier protein]. (3R)-3-Hydroxybutanoyl-[acyl-carrier protein] <=> But-2-enoyl-[acyl-carrier protein] + H2O (R04428, EC 4.2.1.59). Catalysed by UDP-3-O-[3-hydroxymyristoyl] N-acetylglucosamine deacetylase / 3-hydroxyacyl-[acyl-carrier-protein] dehydratase: FB2170_10876.
Step 4: But-2-enoyl-[acyl-carrier protein] <=> Butyryl-[acp]. Butyryl-[acp] + NAD+ <=> But-2-enoyl-[acyl-carrier protein] + NADH + H+ (R04429, EC 1.3.1.9). Catalysed by enoyl-[acyl-carrier protein] reductase I: FB2170_13361; enoyl-[acyl-carrier protein] reductase II: FB2170_15808. Alternatively: Butyryl-[acp] + NADP+ <=> But-2-enoyl-[acyl-carrier protein] + NADPH + H+ (R04430, EC 1.3.1.10). Catalysed by enoyl-[acyl-carrier protein] reductase I: FB2170_13361.
Step 5: Butyryl-[acp] + Malonyl-[acyl-carrier protein] => 3-Oxohexanoyl-[acp]. Butyryl-[acp] + Malonyl-[acyl-carrier protein] <=> 3-Oxohexanoyl-[acp] + CO2 + Acyl-carrier protein (R04952, EC 2.3.1.179). Catalysed by 3-oxoacyl-[acyl-carrier-protein] synthase II: FB2170_06565.
Step 6: 3-Oxohexanoyl-[acp] <=> (3R)-3-Hydroxyhexanoyl-[acyl-carrier protein]. (3R)-3-Hydroxyhexanoyl-[acyl-carrier protein] + NADP+ <=> 3-Oxohexanoyl-[acp] + NADPH + H+ (R04953, EC 1.1.1.100). Catalysed by 3-oxoacyl-[acyl-carrier protein] reductase: FB2170_02630, FB2170_10086, FB2170_10901, FB2170_14678.
Step 7: (3R)-3-Hydroxyhexanoyl-[acyl-carrier protein] <=> trans-Hex-2-enoyl-[acp]. (3R)-3-Hydroxyhexanoyl-[acyl-carrier protein] <=> trans-Hex-2-enoyl-[acp] + H2O (R04954, EC 4.2.1.59). Catalysed by UDP-3-O-[3-hydroxymyristoyl] N-acetylglucosamine deacetylase / 3-hydroxyacyl-[acyl-carrier-protein] dehydratase: FB2170_10876.
Step 8: trans-Hex-2-enoyl-[acp] <=> Hexanoyl-[acp]. Hexanoyl-[acp] + NAD+ <=> trans-Hex-2-enoyl-[acp] + NADH + H+ (R04955, EC 1.3.1.9). Catalysed by enoyl-[acyl-carrier protein] reductase I: FB2170_13361; enoyl-[acyl-carrier protein] reductase II: FB2170_15808. Alternatively: Hexanoyl-[acp] + NADP+ <=> trans-Hex-2-enoyl-[acp] + NADPH + H+ (R04956, EC 1.3.1.10). Catalysed by enoyl-[acyl-carrier protein] reductase I: FB2170_13361.
Step 9: Hexanoyl-[acp] + Malonyl-[acyl-carrier protein] => 3-Oxooctanoyl-[acp]. Hexanoyl-[acp] + Malonyl-[acyl-carrier protein] <=> 3-Oxooctanoyl-[acp] + CO2 + Acyl-carrier protein (R04957, EC 2.3.1.179). Catalysed by 3-oxoacyl-[acyl-carrier-protein] synthase II: FB2170_06565.
Step 10: 3-Oxooctanoyl-[acp] <=> (3R)-3-Hydroxyoctanoyl-[acyl-carrier protein]. (3R)-3-Hydroxyoctanoyl-[acyl-carrier protein] + NADP+ <=> 3-Oxooctanoyl-[acp] + NADPH + H+ (R04536, EC 1.1.1.100). Catalysed by 3-oxoacyl-[acyl-carrier protein] reductase: FB2170_02630, FB2170_10086, FB2170_10901, FB2170_14678.
Step 11: (3R)-3-Hydroxyoctanoyl-[acyl-carrier protein] <=> trans-Oct-2-enoyl-[acp]. (3R)-3-Hydroxyoctanoyl-[acyl-carrier protein] <=> trans-Oct-2-enoyl-[acp] + H2O (R04537, EC 4.2.1.59). Catalysed by UDP-3-O-[3-hydroxymyristoyl] N-acetylglucosamine deacetylase / 3-hydroxyacyl-[acyl-carrier-protein] dehydratase: FB2170_10876.
Step 12: trans-Oct-2-enoyl-[acp] <=> Octanoyl-[acp]. Octanoyl-[acp] + NAD+ <=> trans-Oct-2-enoyl-[acp] + NADH + H+ (R04958, EC 1.3.1.9). Catalysed by enoyl-[acyl-carrier protein] reductase I: FB2170_13361; enoyl-[acyl-carrier protein] reductase II: FB2170_15808. Alternatively: Octanoyl-[acp] + NADP+ <=> trans-Oct-2-enoyl-[acp] + NADPH + H+ (R04959, EC 1.3.1.10). Catalysed by enoyl-[acyl-carrier protein] reductase I: FB2170_13361.
Step 13: Octanoyl-[acp] + Malonyl-[acyl-carrier protein] => 3-Oxodecanoyl-[acp]. Octanoyl-[acp] + Malonyl-[acyl-carrier protein] <=> 3-Oxodecanoyl-[acp] + CO2 + Acyl-carrier protein (R04960, EC 2.3.1.179). Catalysed by 3-oxoacyl-[acyl-carrier-protein] synthase II: FB2170_06565.
Step 14: 3-Oxodecanoyl-[acp] <=> (3R)-3-Hydroxydecanoyl-[acyl-carrier protein]. (3R)-3-Hydroxydecanoyl-[acyl-carrier protein] + NADP+ <=> 3-Oxodecanoyl-[acp] + NADPH (R04534, EC 1.1.1.100). Catalysed by 3-oxoacyl-[acyl-carrier protein] reductase: FB2170_02630, FB2170_10086, FB2170_10901, FB2170_14678.
Step 15: (3R)-3-Hydroxydecanoyl-[acyl-carrier protein] <=> trans-Dec-2-enoyl-[acp]. (3R)-3-Hydroxydecanoyl-[acyl-carrier protein] <=> trans-Dec-2-enoyl-[acp] + H2O (R04535, EC 4.2.1.59). Catalysed by UDP-3-O-[3-hydroxymyristoyl] N-acetylglucosamine deacetylase / 3-hydroxyacyl-[acyl-carrier-protein] dehydratase: FB2170_10876.
Step 16: trans-Dec-2-enoyl-[acp] <=> Decanoyl-[acp]. Decanoyl-[acp] + NAD+ <=> trans-Dec-2-enoyl-[acp] + NADH + H+ (R04961, EC 1.3.1.9). Catalysed by enoyl-[acyl-carrier protein] reductase I: FB2170_13361; enoyl-[acyl-carrier protein] reductase II: FB2170_15808. Alternatively: Decanoyl-[acp] + NADP+ <=> trans-Dec-2-enoyl-[acp] + NADPH + H+ (R04962, EC 1.3.1.10). Catalysed by enoyl-[acyl-carrier protein] reductase I: FB2170_13361.
Step 17: Decanoyl-[acp] + Malonyl-[acyl-carrier protein] => 3-Oxododecanoyl-[acp]. Decanoyl-[acp] + Malonyl-[acyl-carrier protein] <=> 3-Oxododecanoyl-[acp] + CO2 + Acyl-carrier protein (R04963, EC 2.3.1.179). Catalysed by 3-oxoacyl-[acyl-carrier-protein] synthase II: FB2170_06565.
Step 18: 3-Oxododecanoyl-[acp] <=> (3R)-3-Hydroxydodecanoyl-[acyl-carrier protein]. (3R)-3-Hydroxydodecanoyl-[acyl-carrier protein] + NADP+ <=> 3-Oxododecanoyl-[acp] + NADPH + H+ (R04964, EC 1.1.1.100). Catalysed by 3-oxoacyl-[acyl-carrier protein] reductase: FB2170_02630, FB2170_10086, FB2170_10901, FB2170_14678.
Step 19: (3R)-3-Hydroxydodecanoyl-[acyl-carrier protein] <=> trans-Dodec-2-enoyl-[acp]. (3R)-3-Hydroxydodecanoyl-[acyl-carrier protein] <=> trans-Dodec-2-enoyl-[acp] + H2O (R04965, EC 4.2.1.59). Catalysed by UDP-3-O-[3-hydroxymyristoyl] N-acetylglucosamine deacetylase / 3-hydroxyacyl-[acyl-carrier-protein] dehydratase: FB2170_10876.
Step 20: trans-Dodec-2-enoyl-[acp] <=> Dodecanoyl-[acyl-carrier protein]. Dodecanoyl-[acyl-carrier protein] + NAD+ <=> trans-Dodec-2-enoyl-[acp] + NADH + H+ (R04724, EC 1.3.1.9). Catalysed by enoyl-[acyl-carrier protein] reductase I: FB2170_13361; enoyl-[acyl-carrier protein] reductase II: FB2170_15808. Alternatively: Dodecanoyl-[acyl-carrier protein] + NADP+ <=> trans-Dodec-2-enoyl-[acp] + NADPH + H+ (R04725, EC 1.3.1.10). Catalysed by enoyl-[acyl-carrier protein] reductase I: FB2170_13361.
Step 21: Dodecanoyl-[acyl-carrier protein] + Malonyl-[acyl-carrier protein] => 3-Oxotetradecanoyl-[acp]. Dodecanoyl-[acyl-carrier protein] + Malonyl-[acyl-carrier protein] <=> 3-Oxotetradecanoyl-[acp] + CO2 + Acyl-carrier protein (R04726, EC 2.3.1.179). Catalysed by 3-oxoacyl-[acyl-carrier-protein] synthase II: FB2170_06565.
Step 22: 3-Oxotetradecanoyl-[acp] <=> (3R)-3-Hydroxytetradecanoyl-[acyl-carrier protein]. (3R)-3-Hydroxytetradecanoyl-[acyl-carrier protein] + NADP+ <=> 3-Oxotetradecanoyl-[acp] + NADPH + H+ (R04566, EC 1.1.1.100). Catalysed by 3-oxoacyl-[acyl-carrier protein] reductase: FB2170_02630, FB2170_10086, FB2170_10901, FB2170_14678.
Step 23: (3R)-3-Hydroxytetradecanoyl-[acyl-carrier protein] <=> trans-Tetradec-2-enoyl-[acp]. (3R)-3-Hydroxytetradecanoyl-[acyl-carrier protein] <=> trans-Tetradec-2-enoyl-[acp] + H2O (R04568, EC 4.2.1.59). Catalysed by UDP-3-O-[3-hydroxymyristoyl] N-acetylglucosamine deacetylase / 3-hydroxyacyl-[acyl-carrier-protein] dehydratase: FB2170_10876.
Step 24: trans-Tetradec-2-enoyl-[acp] <=> Tetradecanoyl-[acp]. Tetradecanoyl-[acp] + NAD+ <=> trans-Tetradec-2-enoyl-[acp] + NADH + H+ (R04966, EC 1.3.1.9). Catalysed by enoyl-[acyl-carrier protein] reductase I: FB2170_13361; enoyl-[acyl-carrier protein] reductase II: FB2170_15808. Alternatively: Tetradecanoyl-[acp] + NADP+ <=> trans-Tetradec-2-enoyl-[acp] + NADPH + H+ (R04967, EC 1.3.1.10). Catalysed by enoyl-[acyl-carrier protein] reductase I: FB2170_13361.
Step 25: Tetradecanoyl-[acp] + Malonyl-[acyl-carrier protein] => 3-Oxohexadecanoyl-[acp]. Tetradecanoyl-[acp] + Malonyl-[acyl-carrier protein] <=> 3-Oxohexadecanoyl-[acp] + CO2 + Acyl-carrier protein (R04968, EC 2.3.1.179). Catalysed by 3-oxoacyl-[acyl-carrier-protein] synthase II: FB2170_06565.
Step 26: 3-Oxohexadecanoyl-[acp] <=> (3R)-3-Hydroxypalmitoyl-[acyl-carrier protein]. (3R)-3-Hydroxypalmitoyl-[acyl-carrier protein] + NADP+ <=> 3-Oxohexadecanoyl-[acp] + NADPH + H+ (R04543, EC 1.1.1.100). Catalysed by 3-oxoacyl-[acyl-carrier protein] reductase: FB2170_02630, FB2170_10086, FB2170_10901, FB2170_14678.
Step 27: (3R)-3-Hydroxypalmitoyl-[acyl-carrier protein] <=> trans-Hexadec-2-enoyl-[acp]. (3R)-3-Hydroxypalmitoyl-[acyl-carrier protein] <=> trans-Hexadec-2-enoyl-[acp] + H2O (R04544, EC 4.2.1.59). Catalysed by UDP-3-O-[3-hydroxymyristoyl] N-acetylglucosamine deacetylase / 3-hydroxyacyl-[acyl-carrier-protein] dehydratase: FB2170_10876.
Step 28: trans-Hexadec-2-enoyl-[acp] <=> Hexadecanoyl-[acp]. Hexadecanoyl-[acp] + NAD+ <=> trans-Hexadec-2-enoyl-[acp] + NADH + H+ (R04969, EC 1.3.1.9). Catalysed by enoyl-[acyl-carrier protein] reductase I: FB2170_13361; enoyl-[acyl-carrier protein] reductase II: FB2170_15808. Alternatively: Hexadecanoyl-[acp] + NADP+ <=> trans-Hexadec-2-enoyl-[acp] + NADPH + H+ (R04970, EC 1.3.1.10). Catalysed by enoyl-[acyl-carrier protein] reductase I: FB2170_13361.

Fatty acid biosynthesis, initiation (module M00082, complete in this genome):
Step 1: Acetyl-CoA <=> Malonyl-CoA. ATP + Acetyl-CoA + HCO3- <=> ADP + Orthophosphate + Malonyl-CoA (R00742, EC 6.4.1.2). Catalysed by acetyl-CoA carboxylase, biotin carboxylase subunit: FB2170_06280; acetyl-CoA carboxylase carboxyl transferase subunit alpha: FB2170_00050; acetyl-CoA carboxylase carboxyl transferase subunit beta: FB2170_16796; acetyl-CoA carboxylase biotin carboxyl carrier protein: FB2170_06275.
Step 2: Malonyl-CoA => Malonyl-[acyl-carrier protein]. Malonyl-CoA + Acyl-carrier protein <=> CoA + Malonyl-[acyl-carrier protein] (R01626, EC 2.3.1.39). Catalysed by [acyl-carrier-protein] S-malonyltransferase: FB2170_02870.
Step 3: From the substrate of step 1: Acetyl-CoA => Acetyl-[acyl-carrier protein]. Reaction R01624. No gene is listed for this step.
Step 4: Acetyl-[acyl-carrier protein] + Malonyl-[acyl-carrier protein] => Acetoacetyl-[acp]. Reaction R04355 (FB2170_06565), as in step 1 of module M00083.
Alternative to steps 3-4: Acetyl-CoA + Malonyl-[acyl-carrier protein] => Acetoacetyl-[acp]. Acetyl-CoA + Malonyl-[acyl-carrier protein] <=> Acetoacetyl-[acp] + CoA + CO2 (R10707, EC 2.3.1.180). Catalysed by 3-oxoacyl-[acyl-carrier-protein] synthase III: FB2170_02700, FB2170_06270, FB2170_16001.

Further reactions:
Hexadecanoic acid => Palmitoyl-CoA. ATP + Hexadecanoic acid + CoA <=> AMP + Palmitoyl-CoA + Diphosphate (R01280, EC 6.2.1.3). Catalysed by long-chain-fatty-acid---CoA ligase: FB2170_13943, FB2170_14668.
Acyl-[acyl-carrier protein] + Malonyl-[acyl-carrier protein] => 3-Oxoacyl-[acyl-carrier protein]. Acyl-[acyl-carrier protein] + Malonyl-[acyl-carrier protein] <=> 3-Oxoacyl-[acyl-carrier protein] + CO2 + Acyl-carrier protein (R02768, EC 2.3.1.179). Catalysed by 3-oxoacyl-[acyl-carrier-protein] synthase II: FB2170_06565.
3-Oxoacyl-[acyl-carrier protein] <=> (3R)-3-Hydroxyacyl-[acyl-carrier protein]. (3R)-3-Hydroxyacyl-[acyl-carrier protein] + NADP+ <=> 3-Oxoacyl-[acyl-carrier protein] + NADPH + H+ (R02767, EC 1.1.1.100). Catalysed by 3-oxoacyl-[acyl-carrier protein] reductase: FB2170_02630, FB2170_10086, FB2170_10901, FB2170_14678.
(3R)-3-Hydroxyacyl-[acyl-carrier protein] <=> trans-2,3-Dehydroacyl-[acyl-carrier protein]. (3R)-3-Hydroxyacyl-[acyl-carrier protein] <=> trans-2,3-Dehydroacyl-[acyl-carrier protein] + H2O (R10208, EC 4.2.1.59). Catalysed by UDP-3-O-[3-hydroxymyristoyl] N-acetylglucosamine deacetylase / 3-hydroxyacyl-[acyl-carrier-protein] dehydratase: FB2170_10876.
trans-2,3-Dehydroacyl-[acyl-carrier protein] <=> Acyl-[acyl-carrier protein]. Acyl-[acyl-carrier protein] + NAD+ <=> trans-2,3-Dehydroacyl-[acyl-carrier protein] + NADH + H+ (R01403, EC 1.3.1.9). Catalysed by enoyl-[acyl-carrier protein] reductase I: FB2170_13361; enoyl-[acyl-carrier protein] reductase II: FB2170_15808.
trans-2,3-Dehydroacyl-[acyl-carrier protein] <=> Acyl-[acyl-carrier protein]. Acyl-[acyl-carrier protein] + NADP+ <=> trans-2,3-Dehydroacyl-[acyl-carrier protein] + NADPH + H+ (R01404, EC 1.3.1.10). Catalysed by enoyl-[acyl-carrier protein] reductase I: FB2170_13361.
Hexadecanoyl-[acp] + Malonyl-[acyl-carrier protein] => 3-Oxostearoyl-[acp]. Hexadecanoyl-[acp] + Malonyl-[acyl-carrier protein] <=> 3-Oxostearoyl-[acp] + Acyl-carrier protein + CO2 (R07762, EC 2.3.1.179). Catalysed by 3-oxoacyl-[acyl-carrier-protein] synthase II: FB2170_06565.
3-Oxostearoyl-[acp] <=> (3R)-3-Hydroxyoctadecanoyl-[acyl-carrier protein]. 3-Oxostearoyl-[acp] + NADPH + H+ <=> (3R)-3-Hydroxyoctadecanoyl-[acyl-carrier protein] + NADP+ (R07763, EC 1.1.1.100). Catalysed by 3-oxoacyl-[acyl-carrier protein] reductase: FB2170_02630, FB2170_10086, FB2170_10901, FB2170_14678.
(2E)-Octadecenoyl-[acp] <=> Octadecanoyl-[acyl-carrier protein]. (2E)-Octadecenoyl-[acp] + NADH + H+ <=> Octadecanoyl-[acyl-carrier protein] + NAD+ (R07765, EC 1.3.1.9). Catalysed by enoyl-[acyl-carrier protein] reductase I: FB2170_13361; enoyl-[acyl-carrier protein] reductase II: FB2170_15808.
Octadecanoyl-[acyl-carrier protein] => Oleoyl-[acyl-carrier protein]. Octadecanoyl-[acyl-carrier protein] + 2 Reduced ferredoxin + Oxygen + 2 H+ <=> Oleoyl-[acyl-carrier protein] + 2 Oxidized ferredoxin + 2 H2O (R03370, EC 1.14.19.2). Catalysed by acyl-[acyl-carrier protein] desaturase: FB2170_06790.
Hexadecanoyl-[acp] => Hexadecenoyl-[acyl-carrier protein]. Hexadecanoyl-[acp] + 2 Reduced ferredoxin + Oxygen + 2 H+ <=> Hexadecenoyl-[acyl-carrier protein] + 2 Oxidized ferredoxin + 2 H2O (R08161, EC 1.14.19.2). Catalysed by acyl-[acyl-carrier protein] desaturase: FB2170_06790.
Long-chain fatty acid => Long-chain acyl-CoA. ATP + Long-chain fatty acid + CoA <=> AMP + Diphosphate + Long-chain acyl-CoA (R00390, EC 6.2.1.3). Catalysed by long-chain-fatty-acid---CoA ligase: FB2170_13943, FB2170_14668.

Other genes on the map:
FB2170_06560: acyl carrier protein [K02078]

Compounds on the reference map, across all species:
Acetyl-CoA; Malonyl-CoA; Palmitoyl-CoA; Acyl-[acyl-carrier protein]; Acyl-carrier protein; Hexadecanoic acid; Malonate; Long-chain fatty acid; 3-Oxoacyl-[acyl-carrier protein]; trans-2,3-Dehydroacyl-[acyl-carrier protein]; (9Z)-Octadecenoic acid; Oleoyl-[acyl-carrier protein]; Malonyl-[acyl-carrier protein]; (3R)-3-Hydroxyacyl-[acyl-carrier protein]; Octadecanoic acid; Decanoic acid; Dodecanoic acid; Long-chain acyl-CoA; Acetyl-[acyl-carrier protein]; Octadecanoyl-[acyl-carrier protein]; cis-Dec-3-enoyl-[acp]; But-2-enoyl-[acyl-carrier protein]; (3R)-3-Hydroxybutanoyl-[acyl-carrier protein]; (3R)-3-Hydroxydecanoyl-[acyl-carrier protein]; (3R)-3-Hydroxyoctanoyl-[acyl-carrier protein]; (3R)-3-Hydroxypalmitoyl-[acyl-carrier protein]; (3R)-3-Hydroxytetradecanoyl-[acyl-carrier protein]; Dodecanoyl-[acyl-carrier protein]; Acetoacetyl-[acp]; Butyryl-[acp]; 3-Oxohexanoyl-[acp]; (3R)-3-Hydroxyhexanoyl-[acyl-carrier protein]; trans-Hex-2-enoyl-[acp]; Hexanoyl-[acp]; 3-Oxooctanoyl-[acp]; trans-Oct-2-enoyl-[acp]; Octanoyl-[acp]; 3-Oxodecanoyl-[acp]; trans-Dec-2-enoyl-[acp]; Decanoyl-[acp]; 3-Oxododecanoyl-[acp]; (3R)-3-Hydroxydodecanoyl-[acyl-carrier protein]; trans-Dodec-2-enoyl-[acp]; 3-Oxotetradecanoyl-[acp]; trans-Tetradec-2-enoyl-[acp]; Tetradecanoyl-[acp]; 3-Oxohexadecanoyl-[acp]; trans-Hexadec-2-enoyl-[acp]; Hexadecanoyl-[acp]; Octanoic acid; Tetradecanoic acid; (9Z)-Hexadecenoic acid; 3-Oxostearoyl-[acp]; (3R)-3-Hydroxyoctadecanoyl-[acyl-carrier protein]; (2E)-Octadecenoyl-[acp]; Hexadecenoyl-[acyl-carrier protein]; Long-chain acyl-[acyl-carrier protein]; n-7 Unsaturated acyl-[acyl-carrier protein]

Modules complete in this genome:
beta-Oxidation, acyl-CoA synthesis (M00086)
Fatty acid biosynthesis, initiation (M00082)
Fatty acid biosynthesis, elongation (M00083)

Related pathways:
Citrate cycle (TCA cycle); Fatty acid degradation; Mycolic acid biosynthesis; beta-Alanine metabolism; Glycerolipid metabolism; Glycerophospholipid metabolism; Pyruvate metabolism; Lipoic acid metabolism
